Glycine, serine and threonine metabolism in unclassified Erysipelotrichaceae (metagenomic species pangenome msp_0973)
Subsystem of Gut microbiome atlas model msp_0973, a genome-scale metabolic model of unclassified Erysipelotrichaceae (metagenomic species pangenome msp_0973). It holds 18 reactions.
The model file names no subsystems; reactions are grouped by the subsystem or pathway that their identifiers have in BiGG, VMH, KEGG or MetaCyc, so a group may be only a fragment of its pathway.

reaction | equation | compartment | EC | gene rule | PMID
rxn00274: Succinyl-CoA:glycine C-succinyl-transferase(decarboxylating) | CoA + L-2-Amino-acetoacetate => Acetyl-CoA + Glycine | cytosol | 2.3.1.29, 2.3.1.37 | - | -
rxn00541: L-Threonine acetaldehyde-lyase | Glycine + Acetaldehyde => L-Threonine | cytosol | 4.1.2.5 | - | -
rxn00737: L-threonine ammonia-lyase | L-Threonine => NH3 + 2-Oxobutyrate | cytosol | 4.3.1.19 | - | -
rxn00692: 5,10-Methylenetetrahydrofolate:glycine hydroxymethyltransferase | H2O + Glycine + 5-10-Methylenetetrahydrofolate <=> L-Serine + Tetrahydrofolate | cytosol | 2.1.2.1 | - | -
rxn00165: L-serine ammonia-lyase | L-Serine => NH3 + Pyruvate | cytosol | 4.2.1.13, 4.3.1.15, 4.3.1.17, 4.3.1.19 | - | -
rxn01964: L-Serine hydro-lyase (adding indoleglycerol-phosphate) | L-Serine + Indoleglycerol phosphate => H2O + L-Tryptophan + Glyceraldehyde3-phosphate | cytosol | 4.2.1.20 | - | -
rxn06044: CDPdiacylglycerol:L-serine 3-O-phosphatidyltransferase | L-Serine + CDP-diacylglycerol => CMP + H+ + ps_BS | cytosol | 2.7.8.8 | - | -
rxn00337: ATP:L-aspartate 4-phosphotransferase | ATP + L-Aspartate + H+ <=> ADP + 4-Phospho-L-aspartate | cytosol | 2.7.2.4 | - | -
rxn01643: L-Aspartate-4-semialdehyde:NADP+ oxidoreductase (phosphorylating) | NADP + Phosphate + L-Aspartate4-semialdehyde <=> NADPH + 4-Phospho-L-aspartate | cytosol | 1.2.1.11 | - | -
rxn00433: Sarcosine:oxygen oxidoreductase (demethylating) | H2O + O2 + Sarcosine => H2O2 + Glycine + Formaldehyde | cytosol | 1.5.3.1 | - | -
rxn01011: D-Glycerate:NADP+ 2-oxidoreductase | NADH + H+ + Hydroxypyruvate => NAD + Glycerate | cytosol | 1.1.1.26, 1.1.1.29, 1.1.1.81 | - | -
rxn01013: D-Glycerate:NADP+ 2-oxidoreductase | NADPH + H+ + Hydroxypyruvate => NADP + Glycerate | cytosol | 1.1.1.79, 1.1.1.81 | - | -
rxn01069: O-Phospho-L-homoserine phospho-lyase (adding water) | H2O + O-Phospho-L-homoserine => Phosphate + H+ + L-Threonine | cytosol | 4.2.3.1, 4.2.99.2 | - | -
rxn04142: L-Allothreonine acetaldehyde-lyase | L-Allothreonine => Glycine + Acetaldehyde | cytosol | 4.1.2.5 | - | -
rxn01101: 3-Phospho-D-glycerate:NAD+ 2-oxidoreductase | NADH + H+ + 3-Phosphonooxypyruvate => NAD + 3-Phosphoglycerate | cytosol | 1.1.1.95 | - | -
rxn02914: 3-Phosphoserine:2-oxoglutarate aminotransferase | 2-Oxoglutarate + phosphoserine <=> L-Glutamate + 3-Phosphonooxypyruvate | cytosol | 2.6.1.52 | - | -
rxn04786: L-2,4-diaminobutyrate:2-oxoglutarate 4-aminotransferase | L-Glutamate + L-Aspartate4-semialdehyde <=> 2-Oxoglutarate + L-2,4-Diaminobutyrate | cytosol | 2.6.1.76 | - | -
rxn07465: L-2,4-diaminobutanoate carboxy-lyase | H+ + L-2,4-Diaminobutyrate => CO2 + 1,3-Propanediamine | cytosol | 4.1.1.86 | - | -